Organism: Pseudomonas reinekei. Proteins placed by automatic annotation (unreviewed entries).

Sub-pathway: 5-aminolevulinate from L-glutamyl-tRNA(Glu)
Step 1 of 2: glutamyl-tRNA reductase (EC 1.2.1.70). Genes: hemA (BVK86_06800, A0A1H0RIB9)
  (S)-4-amino-5-oxopentanoate + tRNA(Glu) + NADP(+) = L-glutamyl-tRNA(Glu) + NADPH + H(+) [RHEA:12344]
Step 2 of 2: glutamate-1-semialdehyde 2,1-aminomutase (EC 5.4.3.8). Genes: hemL (BVK86_25870, A0A1H0R302)
  (S)-4-amino-5-oxopentanoate = 5-aminolevulinate [RHEA:14265]

Sub-pathway: coproporphyrinogen-III from 5-aminolevulinate
Step 1 of 4: porphobilinogen synthase (EC 4.2.1.24). Genes: BVK86_10825 (A0A1H0PWV6)
  2 5-aminolevulinate = porphobilinogen + 2 H2O + H(+) [RHEA:24064]
Step 2 of 4: hydroxymethylbilane synthase (EC 2.5.1.61). Genes: hemC (BVK86_10930, A0A1H0PUT5)
  4 porphobilinogen + H2O = hydroxymethylbilane + 4 NH4(+) [RHEA:13185]
Step 3 of 4: uroporphyrinogen-III synthase (EC 4.2.1.75). Genes: BVK86_10925 (A0A1H0PWB2)
  hydroxymethylbilane = uroporphyrinogen III + H2O [RHEA:18965]
Step 4 of 4: uroporphyrinogen decarboxylase (EC 4.1.1.37). Genes: hemE (BVK86_15460, A0A1H0NBU3)
  uroporphyrinogen III + 4 H(+) = coproporphyrinogen III + 4 CO2 [RHEA:19865]

Sub-pathway: protoporphyrinogen-IX from coproporphyrinogen-III (AdoMet route)
Step 1 of 1: coproporphyrinogen dehydrogenase (EC 1.3.98.3). Genes: BVK86_08690 (A0A1Q9X030)
  coproporphyrinogen III + 2 S-adenosyl-L-methionine = protoporphyrinogen IX + 2 5'-deoxyadenosine + 2 L-methionine + 2 CO2 [RHEA:15425]

Sub-pathway: protoporphyrinogen-IX from coproporphyrinogen-III (O2 route)
Step 1 of 1: coproporphyrinogen oxidase (EC 1.3.3.3). Genes: hemF (BVK86_13635, A0A1H0PJC4)
  coproporphyrinogen III + O2 + 2 H(+) = protoporphyrinogen IX + 2 CO2 + 2 H2O [RHEA:18257]

Sub-pathway: protoporphyrin-IX from protoporphyrinogen-IX
Step 1 of 1. Genes: BVK86_09115 (A0A1H0QNY4)
  protoporphyrinogen IX + 3 A = protoporphyrin IX + 3 AH2 [RHEA:62000]

Pathway: protoporphyrin-IX biosynthesis (porphyrin-containing compound metabolism) in Pseudomonas reinekei.
